Organism: Bordetella ansorpii. Proteins placed by automatic annotation (unreviewed entries).

Member: phosphatidylglycerol--prolipoprotein diacylglyceryl transferase (EC 2.5.1.145). Genes: umpA (SAMEA3906486_04605, A0A157STR5)
  L-cysteinyl-[prolipoprotein] + a 1,2-diacyl-sn-glycero-3-phospho-(1'-sn-glycerol) = an S-1,2-diacyl-sn-glyceryl-L-cysteinyl-[prolipoprotein] + sn-glycerol 1-phosphate + H(+) [RHEA:56712]

Pathway: lipoprotein biosynthesis (diacylglyceryl transfer) (protein modification) in Bordetella ansorpii.
